Pathway: Ether lipid metabolism - Scyliorhinus canicula (smaller spotted catshark)
KEGG pathway scau00565
Organism: Scyliorhinus canicula (smaller spotted catshark) (Eukaryotes > Animals > other Vertebrates > Cartilaginous fishes)
The steps and any description are KEGG's general ones. This genome's genes are matched to them by orthology.
Class: Metabolism > Lipid metabolism

## Sulfoglycolipids biosynthesis, ceramide/1-alkyl-2-acylglycerol => sulfatide/seminolipid (module M00067, complete in this genome)
(1) N-Acylsphingosine => Galactosylceramide. UDP-alpha-D-galactose + N-Acylsphingosine <=> UDP + Galactosylceramide (R01500, EC 2.4.1.47). Catalysed by ceramide galactosyltransferase: 119956149, ugt8 (119963173).
(2) Galactosylceramide => Sulfatide. 3'-Phosphoadenylyl sulfate + Galactosylceramide <=> Adenosine 3',5'-bisphosphate + Sulfatide (R04017, EC 2.8.2.11). Catalysed by galactosylceramide sulfotransferase: gal3st1a (119957054).
(3) New starting compound: 1-Alkyl-2-acylglycerol => Galactosyl-1-alkyl-2-acylglycerol. 1-Alkyl-2-acylglycerol + UDP-alpha-D-galactose <=> Galactosyl-1-alkyl-2-acylglycerol + UDP (R10804, EC 2.4.1.47). Catalysed by ceramide galactosyltransferase: 119956149, ugt8.
(4) Galactosyl-1-alkyl-2-acylglycerol => Seminolipid. 3'-Phosphoadenylyl sulfate + Galactosyl-1-alkyl-2-acylglycerol <=> Adenosine 3',5'-bisphosphate + Seminolipid (R10805, EC 2.8.2.11). Catalysed by galactosylceramide sulfotransferase: gal3st1a.

## Further reactions
* 1-(1-Alkenyl)-sn-glycero-3-phosphocholine => sn-Glycero-3-phosphocholine. 1-(1-Alkenyl)-sn-glycero-3-phosphocholine + H2O <=> Aldehyde + sn-Glycero-3-phosphocholine (R02745, EC 3.3.2.2). Catalysed by alkenylglycerophosphocholine hydrolase: tmem86a (119971720).
* sn-Glycero-3-phosphoethanolamine => 1-(1-Alkenyl)-sn-glycero-3-phosphoethanolamine. 1-(1-Alkenyl)-sn-glycero-3-phosphoethanolamine + H2O <=> Aldehyde + sn-Glycero-3-phosphoethanolamine (R03415, EC 3.3.2.2). Catalysed by alkenylglycerophosphocholine hydrolase: tmem86a.
* O-1-Alk-1-enyl-2-acyl-sn-glycero-3-phosphoethanolamine => 1-(1-Alkenyl)-sn-glycero-3-phosphoethanolamine. O-1-Alk-1-enyl-2-acyl-sn-glycero-3-phosphoethanolamine + H2O <=> 1-(1-Alkenyl)-sn-glycero-3-phosphoethanolamine + Carboxylate (R07379, EC 3.1.1.4). Catalysed by secretory phospholipase A2: pla2g12a (119951338), 119957827, 119957946, 119957997, 119958856; phospholipase B1, membrane-associated: 119962357, plb1 (119967048); cytosolic phospholipase A2: 119956118, 119964711; calcium-independent phospholipase A2: pla2g6 (119956340).
* 1-(1-Alkenyl)-sn-glycero-3-phosphoethanolamine => 1-(1-Alkenyl)-sn-glycerol. 1-(1-Alkenyl)-sn-glycero-3-phosphoethanolamine + H2O <=> 1-(1-Alkenyl)-sn-glycerol + Ethanolamine phosphate (R07380, EC 3.1.4.-). Catalysed by ectonucleotide pyrophosphatase/phosphodiesterase family member 6: enpp6 (119970681).
* 1-(1-Alkenyl)-sn-glycero-3-phosphoethanolamine => 1-(1-Alkenyl)-sn-glycero-3-phosphate. 1-(1-Alkenyl)-sn-glycero-3-phosphoethanolamine + H2O <=> 1-(1-Alkenyl)-sn-glycero-3-phosphate + Ethanolamine (R07388, EC 3.1.4.39). Catalysed by ectonucleotide pyrophosphatase/phosphodiesterase family member 2: enpp2 (119972683); lysophospholipase D: gdpd1 (119975102).
* O-1-Alk-1-enyl-2-acyl-sn-glycero-3-phosphoethanolamine <=> 1-Alkenyl-2-acylglycerol. O-1-Alk-1-enyl-2-acyl-sn-glycero-3-phosphoethanolamine + CMP <=> 1-Alkenyl-2-acylglycerol + CDP-ethanolamine (R07384, EC 2.7.8.1). Catalysed by ethanolaminephosphotransferase: selenoi (119967489); choline/ethanolamine phosphotransferase: 119978213.
* 1-Alkyl-2-acetyl-sn-glycerol => 2-Acetyl-1-alkyl-sn-glycero-3-phosphocholine. CDP-choline + 1-Alkyl-2-acetyl-sn-glycerol <=> CMP + 2-Acetyl-1-alkyl-sn-glycero-3-phosphocholine (R04321, EC 2.7.8.2). Catalysed by choline/ethanolamine phosphotransferase: 119978213.
* 2-Acetyl-1-alkyl-sn-glycero-3-phosphocholine => 1-Organyl-2-lyso-sn-glycero-3-phosphocholine. 2-Acetyl-1-alkyl-sn-glycero-3-phosphocholine + H2O <=> 1-Organyl-2-lyso-sn-glycero-3-phosphocholine + Acetate (R04452, EC 3.1.1.47). Catalysed by platelet-activating factor acetylhydrolase: 119966603, pla2g7 (119967532); platelet-activating factor acetylhydrolase IB subunit alpha: 119975017; platelet-activating factor acetylhydrolase IB subunit beta/gamma: pafah1b2 (119953952), 119974308.
* 1-Organyl-2-lyso-sn-glycero-3-phosphocholine => 2-Acetyl-1-alkyl-sn-glycero-3-phosphocholine. Acetyl-CoA + 1-Organyl-2-lyso-sn-glycero-3-phosphocholine <=> CoA + 2-Acetyl-1-alkyl-sn-glycero-3-phosphocholine (R03437, EC 2.3.1.67). Catalysed by lysophosphatidylcholine acyltransferase / lyso-PAF acetyltransferase: 119966027, lpcat2 (119971338).
* 1-Organyl-2-lyso-sn-glycero-3-phosphocholine => 1-Radyl-2-acyl-sn-glycero-3-phosphocholine. Acyl-CoA + 1-Organyl-2-lyso-sn-glycero-3-phosphocholine <=> CoA + 1-Radyl-2-acyl-sn-glycero-3-phosphocholine (R03438, EC 2.3.1.23). Catalysed by lysophosphatidylcholine acyltransferase / lyso-PAF acetyltransferase: 119966027, lpcat2.
* 1-Radyl-2-acyl-sn-glycero-3-phosphocholine => 1-Organyl-2-lyso-sn-glycero-3-phosphocholine. 1-Radyl-2-acyl-sn-glycero-3-phosphocholine + H2O <=> 1-Organyl-2-lyso-sn-glycero-3-phosphocholine + Carboxylate (R07387, EC 3.1.1.4). Catalysed by secretory phospholipase A2: pla2g12a, 119957827, 119957946, 119957997, 119958856; phospholipase B1, membrane-associated: 119962357, plb1; cytosolic phospholipase A2: 119956118, 119964711; calcium-independent phospholipase A2: pla2g6.
* 2-Acyl-1-alkyl-sn-glycero-3-phosphate => 1-Alkyl-2-acylglycerol. 2-Acyl-1-alkyl-sn-glycero-3-phosphate + H2O <=> 1-Alkyl-2-acylglycerol + Orthophosphate (R04162, EC 3.1.3.4). Catalysed by phospholipid phosphatase: 119953258, 119957059, plpp1a (119962812), plpp3 (119964538).
* 1-Alkyl-2-acylglycerol => 1-Alkyl-2-acylglycerophosphoethanolamine. CDP-ethanolamine + 1-Alkyl-2-acylglycerol <=> CMP + 1-Alkyl-2-acylglycerophosphoethanolamine (R06364, EC 2.7.8.1). Catalysed by ethanolaminephosphotransferase: selenoi; choline/ethanolamine phosphotransferase: 119978213.
* 1-Alkyl-2-acylglycerol => 1-Radyl-2-acyl-sn-glycero-3-phosphocholine. 1-Alkyl-2-acylglycerol + CDP-choline <=> 1-Radyl-2-acyl-sn-glycero-3-phosphocholine + CMP (R07389, EC 2.7.8.2). Catalysed by choline/ethanolamine phosphotransferase: 119978213.
* Acylglycerone phosphate => O-Alkylglycerone phosphate. Acylglycerone phosphate + Long-chain alcohol <=> O-Alkylglycerone phosphate + Long-chain acid anion (R04311, EC 2.5.1.26). Catalysed by alkyldihydroxyacetonephosphate synthase: agps (119961866).

## Modules complete in this genome
* Sulfoglycolipids biosynthesis, ceramide/1-alkyl-2-acylglycerol => sulfatide/seminolipid (M00067)
